Tryptophan metabolism - Pseudocolwellia antarctica HL-MZ7
KEGG pathway panv00380
Organism: Pseudocolwellia antarctica HL-MZ7 (Prokaryotes > Bacteria > other Gammaproteobacteria > Alteromonadales)
The steps and any description are KEGG's general ones. This genome's genes are matched to them by orthology.
Only part of this genome's gene assignments is listed here.
Class: Metabolism > Amino acid metabolism

Reactions
* 2-Oxoadipate => Glutaryl-CoA. 2-Oxoadipate + CoA + NAD+ <=> Glutaryl-CoA + CO2 + NADH + H+ (R01933, EC 1.2.1.-). Catalysed by dihydrolipoyl dehydrogenase: lpdA (ACPUVN_01135).
